One subsystem of EMBL GEMs Alteribacillus bidgolensis P4B CCM 7963 CECT 7998 DSM 25260 IBRC M 10614 KCTC 13821, a genome-scale metabolic model of Alteribacillus bidgolensis P4B CCM 7963 CECT 7998 DSM 25260 IBRC M 10614 KCTC 13821: 7 reactions and 9 genes.
The model file names no subsystems; reactions are grouped by the subsystem or pathway that their identifiers have in BiGG, VMH, KEGG or MetaCyc, so a group may be only a fragment of its pathway.

reaction | equation | compartment | EC | gene rule | PMID
3-hydroxyacyl-CoA dehydratase (3-hydroxyisobutyryl-CoA) (mitochondria) | H2O + 2-Methylprop-2-enoyl-CoA => (S)-3-Hydroxyisobutyryl-CoA | cytosol | 4.2.1.17 | - | -
2 Methylprop 2 enoyl CoA  2 Methylbut 2 enoyl CoA | H2O + Trans-2-Methylbut-2-enoyl-CoA <=> (S)-3-Hydroxy-2-methylbutyryl-CoA | cytosol | 4.2.1.17 | WP_091581906.1 or WP_091586903.1 | -
3 hydroxyacyl CoA dehydrogenase  2 Methylacetoacetyl CoA | NAD+ + (S)-3-Hydroxy-2-methylbutyryl-CoA <=> H+ + NADH + 2-Methyl-3-acetoacetyl-CoA | cytosol | 1.1.1.35 | WP_091581291.1 | -
2-Methylacetyl-CoA thiolase | CoA + 2-Methyl-3-acetoacetyl-CoA => Acetyl-CoA + Propanoyl-CoA | cytosol | 2.3.1.9 | WP_091580399.1 or WP_091581294.1 | -
2-oxoisovalerate dehydrogenase (acylating; 4-methyl-2-oxopentaoate) | 4-Methyl-2-oxopentanoate + CoA + NAD+ => CO2 + NADH + Isovaleryl-CoA | cytosol | 1.2.1.25 | WP_091579327.1 and WP_091579330.1 and WP_091579333.1 and WP_091579336.1 | -
2-oxoisovalerate dehydrogenase (acylating; 3-methyl-2-oxobutanoate) | 3-Methyl-2-oxobutanoate + CoA + NAD+ => CO2 + NADH + Isobutyryl-CoA | cytosol | 1.2.1.25 | WP_091579327.1 and WP_091579330.1 and WP_091579333.1 and WP_091579336.1 | -
2-oxoisovalerate dehydrogenase (acylating; 3-methyl-2-oxopentanoate) | (S)-3-Methyl-2-oxopentanoate + CoA + NAD+ => CO2 + NADH + 2-Methylbutanoyl-CoA | cytosol | 1.2.1.25 | WP_091579327.1 and WP_091579330.1 and WP_091579333.1 and WP_091579336.1 | -

Genes: WP_091581906.1, WP_091586903.1, WP_091581291.1, WP_091580399.1, WP_091581294.1, WP_091579327.1, WP_091579330.1, WP_091579333.1, WP_091579336.1

Subsystem: Valine, leucine and isoleucine degradation